L-methionine biosynthesis via salvage pathway in Vibrio sagamiensis NBRC 104589

Class: Amino-acid biosynthesis. Proteins placed by automatic annotation (unreviewed entries).

Sub-pathway: S-methyl-5-thio-alpha-D-ribose 1-phosphate from S-methyl-5'-thioadenosine (hydrolase route)
Step 1 of 2: adenosylhomocysteine nucleosidase (EC 3.2.2.9); methylthioadenosine nucleosidase (EC 3.2.2.16). Genes: mtnN (VSA01S_03170, A0A511QAA4)
  S-methyl-5'-thioadenosine + H2O = 5-(methylsulfanyl)-D-ribose + adenine [RHEA:13617]
  5'-deoxyadenosine + H2O = 5-deoxy-D-ribose + adenine [RHEA:29859]
  S-adenosyl-L-homocysteine + H2O = S-(5-deoxy-D-ribos-5-yl)-L-homocysteine + adenine [RHEA:17805]
